A KEGG organism pathway
Organism: Chryseobacterium camelliae (Prokaryotes > Bacteria > Bacteroidota > Chryseobacterium)
Derived from the reference map by orthology, which does not show that the pathway is active here.

Genes:
- eno (PFY12_11390): phosphopyruvate hydratase [K01689; EC 4.2.1.11]
- PFY12_14825: polyribonucleotide nucleotidyltransferase [K00962; EC 2.7.7.8]
- PFY12_00185: DEAD/DEAH box helicase [K11927; EC 5.6.2.7]
- PFY12_02085: DEAD/DEAH box helicase [K11927; EC 5.6.2.7]
- PFY12_14020: DEAD/DEAH box helicase [K11927; EC 5.6.2.7]
- rnr (PFY12_09425): ribonuclease R [K12573; EC 3.1.13.1]
- PFY12_13985: DEAD/DEAH box helicase [K05592; EC 5.6.2.7]
- recQ (PFY12_02840): DNA helicase RecQ [K03654; EC 5.6.2.4]
- PFY12_06190: RecQ family ATP-dependent DNA helicase [K03654; EC 5.6.2.4]
- rho (PFY12_10630): transcription termination factor Rho [K03628]
- rny (PFY12_15865): ribonuclease Y [K18682; EC 3.1.-.-]
- pfkA (PFY12_06505): 6-phosphofructokinase [K00850; EC 2.7.1.11]
- dnaK (PFY12_05000): molecular chaperone DnaK [K04043]
- groL (PFY12_06725): chaperonin GroEL [K04077; EC 5.6.1.7]
- ppk1 (PFY12_05005): polyphosphate kinase 1 [K00937; EC 2.7.4.1]
- PFY12_04860: HD domain-containing protein [K00970; EC 2.7.7.19]

The pathway described above: RNA degradation - Chryseobacterium camelliae
KEGG pathway ccab03018
Class: Genetic Information Processing > Folding, sorting and degradation
